Target: ACTL6A
Organism: Homo sapiens
Evidence: text mining, prediction, high-throughput screens or automatic expansion of pathway diagrams; not curated as such by hand
Identifier: O96019
Protein name: Actin-like protein 6A

Text-mined or predicted regulation:
1. FOS (Protein c-Fos) regulates transcription of ACTL6A [ENCODE-proximal, PAZAR, DoRothEA confidence D; PMID 20139302]
2. KAT5 (Histone acetyltransferase KAT5) induces transcription of ACTL6A [ExTRI; PMID 14695187]
3. MYC (Myc proto-oncogene protein) induces transcription of ACTL6A [ExTRI; PMID 11839798]
4. TP53 (Cellular tumor antigen p53) induces transcription of ACTL6A [ExTRI; PMID 17878219]
5. Transcription factors without a cited paper, each regulates transcription of ACTL6A: CEBPA, EGR1, ETS1, FOXP1, GATA3, MITF, PRDM14, SPI1, STAT1, TFAP2C [PAZAR, DoRothEA confidence D]; CTCF [ARACNe-GTEx, PAZAR, DoRothEA confidence D]; E2F4 [HOCOMOCO, JASPAR, PAZAR, DoRothEA confidence C]; GLYR1, IRF3 [ReMap, DoRothEA confidence D]; SP1 [ENCODE-proximal]